One subsystem of EMBL GEMs Leptospira kmetyi serovar Malaysia str Bejo Iso9, a genome-scale metabolic model of Leptospira kmetyi serovar Malaysia str Bejo Iso9: 5 reactions and 3 genes.
The model file names no subsystems; reactions are grouped by the subsystem or pathway that their identifiers have in BiGG, VMH, KEGG or MetaCyc, so a group may be only a fragment of its pathway.

1. Aldehyde dehydrogenase  propanal  NAD
   H2O + NAD+ + Propanal => 2 H+ + NADH + Propionate (n-C3:0)  (cytosol)
   Genes: WP_020985812.1

2. Aldehyde dehydrogenase  aminoacetaldehyde  NAD
   H2O + NAD+ + Aminoacetaldehyde => Glycine + H+ + NADH  (cytosol)
   Genes: WP_020985812.1

3. Aldehyde dehydrogenase  hexanal  NAD, EC 1.2.1.3, 1.2.1.36, 1.2.1.48
   H2O + NAD+ + Hexanal => 2 H+ + Hexanoate (n-C6:0) + NADH  (cytosol)
   Genes: WP_020985812.1

4. Arabinose reductase, EC 1.1.1.2, 1.1.1.21
   L-Arabinose + H+ + NADPH <=> NADP+ + L Arabinitol  (cytosol)
   Genes: WP_010573891.1

5. Maltodextrin glucosidase  dextrin
   2 H2O + Dextrin => 2 D-Glucose  (cytosol)
   Genes: WP_010574002.1

Subsystem: Carbohydrates and related molecules